UDP-alpha-D-glucuronate biosynthesis in Rhodococcus koreensis

Class: Nucleotide-sugar biosynthesis. Proteins placed by automatic annotation (unreviewed entries).

Sub-pathway: UDP-alpha-D-glucuronate from UDP-alpha-D-glucose
Step 1 of 1: UDP-glucose 6-dehydrogenase (EC 1.1.1.22). Genes: SAMN04490239_3143 (A0A1H4QCN2), SAMN04490239_3445 (A0A1H4R1Y5), SAMN04490239_3453 (A0A1H4R2L6)
  UDP-alpha-D-glucose + 2 NAD(+) + H2O = UDP-alpha-D-glucuronate + 2 NADH + 3 H(+) [RHEA:23596]
